Pathway: Selenocompound metabolism - Butyricimonas virosa
KEGG pathway bvir00450
Organism: Butyricimonas virosa (Prokaryotes > Bacteria > Bacteroidota > Butyricimonas)
Derived from the reference map by orthology, which does not show that the pathway is active here.
Class: Metabolism > Metabolism of other amino acids

[Reactions]
  L-Selenocysteine => L-Alanine + Hydrogen selenide. L-Selenocysteine + Reduced acceptor <=> Hydrogen selenide + L-Alanine + Acceptor (R03599, EC 4.4.1.16). Catalysed by cysteine desulfurase / selenocysteine lyase: I6J59_17460.
  L-Selenocystathionine => Selenohomocysteine. L-Selenocystathionine + H2O <=> Selenohomocysteine + Ammonia + Pyruvate (R04941, EC 4.4.1.13). Catalysed by cysteine-S-conjugate beta-lyase: I6J59_03575.
  Selenohomocysteine => L-Selenomethionine. Selenohomocysteine + 5-Methyltetrahydropteroyltri-L-glutamate <=> L-Selenomethionine + Tetrahydropteroyltri-L-glutamate (R09365, EC 2.1.1.13). Catalysed by 5-methyltetrahydrofolate--homocysteine methyltransferase: metH (I6J59_10575).
  L-Selenomethionine => Selenomethionyl-tRNA(Met). ATP + L-Selenomethionine + tRNA(Met) <=> AMP + Diphosphate + Selenomethionyl-tRNA(Met) (R04773, EC 6.1.1.10). Catalysed by methionyl-tRNA synthetase: metG (I6J59_06855).
  Selenite => Hydrogen selenide. Hydrogen selenide + 3 NADP+ + 3 H2O <=> Selenite + 3 NADPH + 5 H+ (R03596, EC 1.8.1.9). Catalysed by thioredoxin reductase (NADPH): trxB (I6J59_08750).
  Methylselenic acid => Methaneselenol. 2 NADPH + 2 H+ + Methylselenic acid <=> 2 NADP+ + 2 H2O + Methaneselenol (R09372, EC 1.8.1.9). Catalysed by thioredoxin reductase (NADPH): trxB.
